Organism: Ramlibacter tataouinensis TTB310, genome GCF_000215705.1 (Betaproteobacteria); 4 of 4 orthologous groups of one pathway present.

- ProB, Glutamate 5-kinase (COG0263; EC 2.7.2.11): RTA_RS14890 (WP_049871389.1, 384 aa)
- ProA, Gamma-glutamyl phosphate reductase (COG0014; EC 1.2.1.41): RTA_RS01165 (WP_013899534.1, 426 aa)
- ProC, Pyrroline-5-carboxylate reductase (COG0345; EC 1.5.1.2): RTA_RS18550 (WP_041675752.1, 282 aa)
- OCDMu, Ornithine cyclodeaminase (COG2423; EC 4.3.1.12): RTA_RS16405 (WP_013902552.1, 302 aa)

Pathway or system: Proline biosynthesis.
